A KEGG organism pathway
Organism: Alteromonas macleodii English Channel 673 (Prokaryotes > Bacteria > other Gammaproteobacteria > Alteromonas)
Derived from the reference map by orthology, which does not show that the pathway is active here.

Interactions and regulation (reference wiring, genes placed by orthology):
- AMEC673_13195 [iscS] activates AMEC673_10150 [TST].
- AMEC673_13195 [iscS] activates AMEC673_19395 [tusA].
- AMEC673_19395 [tusA] activates AMEC673_10300 [tusD].
- AMEC673_10300 [tusD] activates AMEC673_10305 [tusC] and AMEC673_10315 [tusE].
- AMEC673_10315 [tusE] activates mnmA by binding.
- AMEC673_11120 [moaD] binds AMEC673_11135 [moeB].
- AMEC673_11120 [moaD] activates AMEC673_11115 [MOCS2B].
- AMEC673_13195 [iscS] activates AMEC673_11135 [moeB].
- AMEC673_00505 [thiS] activates AMEC673_00510 [thiF].

Genes:
- AMEC673_13195: cysteine desulfurase [K04487; EC 2.8.1.7]
- AMEC673_10150: rhodanese-related sulfurtransferase [K01011; EC 2.8.1.1, 2.8.1.2]
- AMEC673_19395: sulfur transfer protein SirA [K04085; EC 2.8.1.-]
- AMEC673_10305: DsrE family protein [K07236]
- AMEC673_10300: sulfur transfer complex subunit TusD [K07235; EC 2.8.1.-]
- AMEC673_10315: sulfite reductase, gamma subunit-like protein [K11179; EC 2.8.1.-]
- mnmA (AMEC673_08560): tRNA-specific 2-thiouridylase MnmA [K00566; EC 2.8.1.13]
- AMEC673_11115: putative molybdenum cofactor biosynthesisprotein E [K03635; EC 2.8.1.12]
- moaA (AMEC673_06420): molybdenum cofactor biosynthesis protein A [K03639; EC 4.1.99.22]
- AMEC673_11120: molybdopterin converting factor subunit 1 [K03636]
- AMEC673_11135: molybdopterin biosynthesis protein MoeB [K21029; EC 2.7.7.80]
- AMEC673_11125: molybdenum cofactor biosynthesis protein C [K03637; EC 4.6.1.17]
- AMEC673_11130: molybdenum cofactor biosynthesis protein B [K03638; EC 2.7.7.75]
- AMEC673_00505: sulfur carrier protein ThiS [K03154]
- AMEC673_00510: Thiamine biosynthesis protein ThiF [K03148; EC 2.7.7.73]

This pathway is Sulfur relay system - Alteromonas macleodii English Channel 673.
KEGG pathway amg04122
Class: Genetic Information Processing > Folding, sorting and degradation
